# Amino sugar and nucleotide sugar metabolism - Argopecten irradians (bay scallop)
KEGG pathway airr00520
Organism: Argopecten irradians (bay scallop) (Eukaryotes > Animals > other Protostomes > Mollusks)
Projected from a reference pathway through KEGG orthologs, so not all of it need apply to this organism.
Class: Metabolism > Glycan biosynthesis and metabolism

## UDP-GlcNAc biosynthesis, eukaryotes, Fru-6P => UDP-GlcNAc (module M00892, complete in this genome)
Step 1: D-Fructose 6-phosphate => D-Glucosamine 6-phosphate. L-Glutamine + D-Fructose 6-phosphate <=> L-Glutamate + D-Glucosamine 6-phosphate (R00768, EC 2.6.1.16). Catalysed by glutamine---fructose-6-phosphate transaminase (isomerizing): 138323104.
Step 2: D-Glucosamine 6-phosphate => N-Acetyl-D-glucosamine 6-phosphate. Acetyl-CoA + D-Glucosamine 6-phosphate <=> CoA + N-Acetyl-D-glucosamine 6-phosphate (R02058, EC 2.3.1.4). Catalysed by glucosamine-phosphate N-acetyltransferase: 138318061.
Step 3: N-Acetyl-D-glucosamine 6-phosphate <=> N-Acetyl-alpha-D-glucosamine 1-phosphate (R08193, EC 5.4.2.3). Catalysed by phosphoacetylglucosamine mutase: 138335496.
Step 4: N-Acetyl-alpha-D-glucosamine 1-phosphate => UDP-N-acetyl-alpha-D-glucosamine. UTP + N-Acetyl-alpha-D-glucosamine 1-phosphate <=> Diphosphate + UDP-N-acetyl-alpha-D-glucosamine (R00416, EC 2.7.7.23). Catalysed by UDP-N-acetylglucosamine/UDP-N-acetylgalactosamine diphosphorylase: 138330180.

## UDP-Glc biosynthesis, Glc => UDP-Glc (module M00549, complete in this genome)
Step 1: alpha-D-Glucose => alpha-D-Glucose 6-phosphate. ATP + alpha-D-Glucose <=> ADP + alpha-D-Glucose 6-phosphate (R01786, EC 2.7.1.1). Catalysed by hexokinase: 138330404, 138335403, 138335519.
Step 2: alpha-D-Glucose 6-phosphate <=> D-Glucose 1-phosphate. D-Glucose 1-phosphate <=> alpha-D-Glucose 6-phosphate (R00959, EC 5.4.2.2). Catalysed by phosphoglucomutase: 138325851; phosphoglucomutase / phosphopentomutase: 138328084.
Step 3: D-Glucose 1-phosphate <=> UDP-glucose. UTP + D-Glucose 1-phosphate <=> Diphosphate + UDP-glucose (R00289, EC 2.7.7.9). Catalysed by UTP--glucose-1-phosphate uridylyltransferase: 138319330.

## GDP-Man biosynthesis, Man => GDP-Man (module M01015, complete in this genome)
Step 1: D-Mannose => D-Mannose 6-phosphate. ATP + D-Mannose <=> ADP + D-Mannose 6-phosphate (R01326, EC 2.7.1.1). Catalysed by hexokinase: 138330404, 138335403, 138335519.
Step 2: D-Mannose 6-phosphate <=> D-Mannose 1-phosphate (R01818, EC 5.4.2.8). Catalysed by phosphomannomutase: 138323709.
Step 3: D-Mannose 1-phosphate <=> GDP-mannose. GTP + D-Mannose 1-phosphate <=> Diphosphate + GDP-mannose (R00885, EC 2.7.7.13). Catalysed by mannose-1-phosphate guanylyltransferase: 138308950, 138336709.

## UDP-Gal biosynthesis, Gal => UDP-Gal (module M00554, complete in this genome)
Step 1: alpha-D-Galactose => alpha-D-Galactose 1-phosphate. ATP + alpha-D-Galactose <=> ADP + alpha-D-Galactose 1-phosphate (R01092, EC 2.7.1.6). Catalysed by galactokinase: 138324188.
Step 2: alpha-D-Galactose 1-phosphate <=> UDP-alpha-D-galactose. UDP-glucose + alpha-D-Galactose 1-phosphate <=> D-Glucose 1-phosphate + UDP-alpha-D-galactose (R00955, EC 2.7.7.12). Catalysed by UDPglucose--hexose-1-phosphate uridylyltransferase: 138332873.

## GDP-L-Fuc biosynthesis, L-Fuc => GDP-L-Fuc (module M01001, complete in this genome)
Step 1: L-Fucose => L-Fucose 1-phosphate. ATP + L-Fucose <=> ADP + L-Fucose 1-phosphate (R03161, EC 2.7.1.52). Catalysed by fucokinase: 138315727.
Step 2: L-Fucose 1-phosphate <=> GDP-L-fucose. GTP + L-Fucose 1-phosphate <=> Diphosphate + GDP-L-fucose (R01951, EC 2.7.7.30). Catalysed by fucose-1-phosphate guanylyltransferase: 138326692.

## UDP-Xyl/L-Ara biosynthesis, UDP-Glc => UDP-Xyl => UDP-L-Ala (module M00997, partly present)
Step 1: UDP-glucose => UDP-glucuronate. UDP-glucose + H2O + 2 NAD+ <=> UDP-glucuronate + 2 NADH + 2 H+ (R00286, EC 1.1.1.22). Catalysed by UDPglucose 6-dehydrogenase: 138327308.
Step 2: UDP-glucuronate => UDP-D-xylose. UDP-glucuronate <=> UDP-D-xylose + CO2 (R01384, EC 4.1.1.35). Catalysed by UDP-glucuronate decarboxylase: 138306870.
Step 3: UDP-D-xylose <=> UDP-L-arabinose. Reaction R01473. No gene is listed for this step.

## Further reactions
N-Acetyl-alpha-D-galactosamine 1-phosphate <=> UDP-N-acetyl-D-galactosamine. UTP + N-Acetyl-alpha-D-galactosamine 1-phosphate <=> Diphosphate + UDP-N-acetyl-D-galactosamine (R10183, EC 2.7.7.83). Catalysed by UDP-N-acetylglucosamine/UDP-N-acetylgalactosamine diphosphorylase: 138330180.
N-Acetyl-D-glucosamine => N-Acetyl-D-glucosamine 6-phosphate. ATP + N-Acetyl-D-glucosamine <=> ADP + N-Acetyl-D-glucosamine 6-phosphate (R01201, EC 2.7.1.59). Catalysed by N-acetylglucosamine kinase: 138334970.
D-Fructose 6-phosphate <=> D-Mannose 6-phosphate. D-Mannose 6-phosphate <=> D-Fructose 6-phosphate (R00772, EC 5.3.1.8). Catalysed by mannose-6-phosphate isomerase: 138308294.
UDP-glucose <=> UDP-alpha-D-galactose (R00291, EC 5.1.3.2). Catalysed by UDP-glucose 4-epimerase: 138324770.
D-Glucosamine 6-phosphate => D-Fructose 6-phosphate. D-Glucosamine 6-phosphate + H2O <=> D-Fructose 6-phosphate + Ammonia (R00765, EC 3.5.99.6). Catalysed by glucosamine-6-phosphate deaminase: 138327304.
UDP-N-acetyl-alpha-D-glucosamine => Chitin. UDP-N-acetyl-alpha-D-glucosamine + Chitin <=> UDP + Chitin (R02335, EC 2.4.1.16). Catalysed by chitin synthase: 138310208, 138310580, 138320436, 138321011, 138321012, 138321013, 138332208, 138333322, 138333571, 138333572, 138335344.
Chitin => N-Acetyl-D-glucosamine. Chitin + H2O <=> N-Acetyl-D-glucosamine + Chitin (R01206, EC 3.2.1.14). Catalysed by chitinase: 138306324, 138309171, 138313546, 138314319, 138314320, 138318191, 138318192, 138318193, 138318194, 138319624, 138319625, 138322619, 138322621, 138322622, 138322623, 138323775, 138323776, 138323779, 138323780, 138324069, 138324070, 138324409, 138324410, 138324451, 138324467, 138331708.
N-Acetyl-D-glucosamine <=> N-Acetyl-D-mannosamine (R01207, EC 5.1.3.8). Catalysed by N-acylglucosamine 2-epimerase: 138335856.
N-Acetyl-D-glucosamine 6-phosphate => D-Glucosamine 6-phosphate. N-Acetyl-D-glucosamine 6-phosphate + H2O <=> D-Glucosamine 6-phosphate + Acetate (R02059, EC 3.5.1.25). Catalysed by N-acetylglucosamine-6-phosphate deacetylase: 138328567.
D-Glucosamine => D-Glucosamine 6-phosphate. ATP + D-Glucosamine <=> ADP + D-Glucosamine 6-phosphate (R01961, EC 2.7.1.1). Catalysed by hexokinase: 138330404, 138335403, 138335519.
Chitin => Chitobiose. Chitin + H2O <=> Chitobiose + Chitin (R02334, EC 3.2.1.14). Catalysed by chitinase: 138306324, 138309171, 138313546, 138314319, 138314320, 138318191, 138318192, 138318193, 138318194, 138319624, 138319625, 138322619, 138322621, 138322622, 138322623, 138323775, 138323776, 138323779, 138323780, 138324069, 138324070, 138324409, 138324410, 138324451, 138324467, 138331708.
Chitobiose => N-Acetyl-D-glucosamine. Chitobiose + H2O <=> 2 N-Acetyl-D-glucosamine (R00022, EC 3.2.1.52). Catalysed by hexosaminidase: 138305828, 138311666, 138315351, 138315604, 138315606, 138315929, 138329665, 138333884, 138334322.
alpha-D-Glucose 6-phosphate <=> beta-D-Fructose 6-phosphate (R02740, EC 5.3.1.9). Catalysed by glucose-6-phosphate isomerase: 138315235.
alpha-D-Glucose 6-phosphate <=> D-Fructose 6-phosphate (R13199, EC 5.3.1.9). Catalysed by glucose-6-phosphate isomerase: 138315235.
D-Fructose => D-Fructose 6-phosphate. ATP + D-Fructose <=> ADP + D-Fructose 6-phosphate (R00760, EC 2.7.1.1). Catalysed by hexokinase: 138330404, 138335403, 138335519.
N-Acetyl-D-galactosamine => N-Acetyl-alpha-D-galactosamine 1-phosphate. N-Acetyl-D-galactosamine + ATP <=> N-Acetyl-alpha-D-galactosamine 1-phosphate + ADP (R08967, EC 2.7.1.157). Catalysed by N-acetylgalactosamine kinase: 138332910, 138333059.

## Modules complete in this genome
UDP-Glc biosynthesis, Glc => UDP-Glc (M00549)
UDP-Gal biosynthesis, Gal => UDP-Gal (M00554)
UDP-GlcNAc biosynthesis, eukaryotes, Fru-6P => UDP-GlcNAc (M00892)
UDP-GlcNAc biosynthesis, GlcNAc => UDP-GlcNAc (M01003)
GDP-Man biosynthesis, Man => GDP-Man (M01015)
GDP-L-Fuc biosynthesis, L-Fuc => GDP-L-Fuc (M01001)
GDP-Man biosynthesis, Fru-6P => GDP-Man (M01000)
